Carnitine biosynthesis in Acanthisitta chloris

Class: Amine and polyamine biosynthesis. Proteins placed by automatic annotation (unreviewed entries).

Member: trimethyllysine dioxygenase (EC 1.14.11.8). Genes: N310_09675 (A0A091MJ69)
  N(6),N(6),N(6)-trimethyl-L-lysine + 2-oxoglutarate + O2 = (3S)-3-hydroxy-N(6),N(6),N(6)-trimethyl-L-lysine + succinate + CO2 [RHEA:14181]
